# RNA degradation - Rattus norvegicus (rat)
KEGG pathway rno03018
Organism: Rattus norvegicus (rat) (Eukaryotes > Animals > Mammals > Rodents)
Genes are placed on KEGG's reference pathway by orthology. The organism may not use every step.
Class: Genetic Information Processing > Folding, sorting and degradation

The correct processing, quality control and turnover of cellular RNA molecules are critical to many aspects in the expression of genetic information. In eukaryotes, two major pathways of mRNA decay exist and both pathways are initiated by poly(A) shortening of the mRNA. In the 5' to 3' pathway, this is followed by decapping which then permits the 5' to 3' exonucleolytic degradation of transcripts. In the 3' to 5' pathway, the exosome, a large multisubunit complex, plays a key role. The exosome exists in archaeal cells, too. In bacteria, endoribonuclease E, a key enzyme involved in RNA decay and processing, organizes a protein complex called degradosome. RNase E or R interacts with the phosphate-dependent exoribonuclease polynucleotide phosphorylase, DEAD-box helicases, and additional factors in the RNA-degrading complex.

## Interactions and regulation (reference wiring, genes placed by orthology)
- Pan2 binds Pan3.
- Pabpc1l2b group (Pabpc1l2b, Pabpc1, Pabpc2, Pabpc6, Pabpc4l, Pabpc1l, Pabpc4, Pabpc1l2a, Pabpc5) binds Tob1 group (Tob1, Btg1, Btg2, Btg1c, Tob2, Btg4, Btg1b, Btg3).
- Pabpc1l2b group activates Pan3 by binding.
- Pabpc1l2b group activates Cnot7/Cnot8.

## Genes
- Lsm6l1 (100360750): U6 snRNA-associated Sm-like protein LSm6 [K12625]
- Lsm5l1 (103693862): U6 snRNA-associated Sm-like protein LSm5 [K12624]
- Hspd1l1 (103694176): 60 kDa heat shock protein, mitochondrial-like [K04077; EC 5.6.1.7]
- 134479289: M-phase phosphoprotein 6-like [K12593]
- 134479437: M-phase phosphoprotein 6-like [K12593]
- 134479438: M-phase phosphoprotein 6-like [K12593]
- 134479439: M-phase phosphoprotein 6-like [K12593]
- 134479440: M-phase phosphoprotein 6-like [K12593]
- 134479441: M-phase phosphoprotein 6-like [K12593]
- 134479442: M-phase phosphoprotein 6-like [K12593]
- 134479443: M-phase phosphoprotein 6-like [K12593]
- 134479444: M-phase phosphoprotein 6-like [K12593]
- 134479504: U6 snRNA-associated Sm-like protein LSm5 [K12624]
- Pabpc1l2b (134484067): polyadenylate-binding protein 1-like 2 [K13126]
- Tob1 (170842): protein Tob1 [K14443]
- Pabpc1 (171350): polyadenylate-binding protein 1 [K13126]
- Eno1 (24333): alpha-enolase [K01689; EC 4.2.1.11]
- Eno2 (24334): gamma-enolase [K01689; EC 4.2.1.11]
- Eno3 (25438): beta-enolase [K01689; EC 4.2.1.11]
- Pfkl (25741): ATP-dependent 6-phosphofructokinase, liver type [K00850; EC 2.7.1.11]
- Dcps (266605): m7GpppX diphosphatase [K12584; EC 3.6.1.59]
- Cnot6 (287249): CCR4-NOT transcription complex subunit 6 [K12603; EC 3.1.13.4]
- C1d (289810): nuclear nucleic acid-binding protein C1D [K12592]
- Lsm4 (290647): U6 snRNA-associated Sm-like protein LSm4 [K12623]
- Dcp2 (291604): mRNA-decapping enzyme 2 [K12613; EC 3.6.1.62]
- Pabpc2 (291615): poly(A) binding protein, cytoplasmic 2 [K13126]
- Hspa9 (291671): stress-70 protein, mitochondrial [K04043]
- Cnot1 (291841): CCR4-NOT transcription complex subunit 1 [K12604]
- Pabpc6 (292295): poly(A) binding protein, cytoplasmic 6 [K13126]
- Skic2 (294260): helicase SKI2W [K12599; EC 5.6.2.6]
- Skic3 (294595): tetratricopeptide repeat protein 37 isoform X1 [K12600]
- Exosc9 (294975): exosome complex component RRP45 [K03678]
- Pabpc4l (295010): polyadenylate-binding protein 4-like [K13126]
- Exosc8 (295050): exosome complex component RRP43 [K12586]
- Btg1 (29618): protein BTG1 [K14443]
- Btg2 (29619): protein BTG2 [K14443]
- Pabpc1l (296351): polyadenylate-binding protein 1-like [K13126]
- Lsm8 (296913): LSM8 homolog, U6 small nuclear RNA associated [K12627]
- Lsm3 (297455): U6 snRNA-associated Sm-like protein LSm3 [K12622]
- Zcchc7 (298086): zinc finger CCHC domain-containing protein 7 [K12597]
- Btg1c (298349): protein BTG1 [K14443]
- Pabpc4 (298510): polyadenylate-binding protein 4 [K13126]
- Cnot2 (299805): CCR4-NOT transcription complex subunit 2 [K12605]
- Exosc4 (300045): exosome complex component RRP41 [K11600]
- Xrn1 (300944): 5'-3' exoribonuclease 1 [K12618; EC 3.1.13.-]
- Cnot9 (301513): CCR4-NOT transcription complex subunit 9 [K12606]
- Pabpc1l2a (302405): polyadenylate-binding protein 1-like 2 [K13126]
- Dis3 (306103): exosome complex exonuclease RRP44 [K12585; EC 3.1.13.-]
- Lsm5 (306222): U6 snRNA-associated Sm-like protein LSm5 [K12624]
- Cnot7 (306492): CCR4-NOT transcription complex subunit 7 [K12581]
- Tent4a (306672): non-canonical poly(A) RNA polymerase PAPD7 [K03514; EC 2.7.7.19]
- Tent4b (307745): non-canonical poly(A) RNA polymerase PAPD5 [K03514; EC 2.7.7.19]
- Exosc6 (307850): exosome complex component MTR3 [K12587]
- Cnot3 (308311): CCR4-NOT transcription complex subunit 3 [K12580]
- Exosc5 (308441): exosome complex component RRP46 [K12590]
- Dhx36 (310461): ATP-dependent DNA/RNA helicase DHX36 [K14442; EC 5.6.2.6]
- Cnot4 (312227): CCR4-NOT transcription complex subunit 4 [K10643; EC 2.3.2.27]
- Exosc3 (313243): exosome complex component RRP40 [K03681]
- Exosc10 (313707): exosome component 10 isoform X1 [K12591; EC 3.1.13.-]
- Tob2 (315159): protein Tob2 [K14443]
- Btg4 (315650): protein BTG4 [K14443]
- Edc3 (315708): enhancer of mRNA-decapping protein 3 [K12615]
- Cnot10 (316034): CCR4-NOT transcription complex subunit 10 [K12607]
- Exosc7 (316098): exosome complex component RRP42 [K12589]
- Parn (360464): poly(A)-specific ribonuclease PARN [K01148; EC 3.1.13.4]
- Pan3 (360760): PAN2-PAN3 deadenylation complex subunit PAN3 isoform X1 [K12572]
- Cnot6l (360917): CCR4-NOT transcription complex subunit 6-like [K12603; EC 3.1.13.4]
- Pnpt1 (360992): polyribonucleotide nucleotidyltransferase 1, mitochondrial [K00962; EC 2.7.7.8]
- Dcp1a (361109): mRNA-decapping enzyme 1A [K12610; EC 3.-.-.-]
- Edc4 (361399): enhancer of mRNA-decapping protein 4 [K12616]
- Pnldc1 (361478): poly(A)-specific ribonuclease PARN-like domain-containing protein 1 [K01148; EC 3.1.13.4]
- Patl1 (361736): protein PAT1 homolog 1 [K12617]
- Xrn2 (362229): 5'-3' exoribonuclease 2 [K12619; EC 3.1.13.-]
- Lsm7 (362829): U6 snRNA-associated Sm-like protein LSm7 [K12626]
- Skic8 (363064): WD repeat-containing protein 61 [K12602]
- Dis3l (363077): DIS3-like exonuclease 1 [K18681; EC 3.1.13.-]
- Nudt16 (363129): U8 snoRNA-decapping enzyme [K16855; EC 3.6.1.62, 3.6.1.64]
- Cnot8 (363603): CCR4-NOT transcription complex subunit 8 [K12581]
- Lsm1 (364624): U6 snRNA-associated Sm-like protein LSm1 [K12620]
- Mtrex (365668): superkiller viralicidic activity 2-like 2 [K12598; EC 5.6.2.6]
- Exosc2 (366017): exosome complex component RRP4 [K03679]
- Btg1b (367975): uncharacterized protein LOC367975 [K14443]
- Pan2 (408200): PAN2-PAN3 deadenylation complex catalytic subunit Pan2 [K12571; EC 3.1.13.4]
- Lsm6 (498934): U6 snRNA-associated Sm-like protein LSm6 [K12625]
- Dcp1b (500305): mRNA-decapping enzyme 1B isoform X2 [K12611; EC 3.-.-.-]
- Ddx6 (500988): probable ATP-dependent RNA helicase DDX6 [K12614; EC 5.6.2.7]
- Btg3 (54230): protein BTG3 [K14443]
- Pfkp (60416): ATP-dependent 6-phosphofructokinase, platelet type [K00850; EC 2.7.1.11]
- Hspd1 (63868): 60 kDa heat shock protein, mitochondrial [K04077; EC 5.6.1.7]
- Pfkm (65152): ATP-dependent 6-phosphofructokinase, muscle type [K00850; EC 2.7.1.11]
- Exosc1 (679140): exosome complex component CSL4 isoform X1 [K07573]
- Lsm2 (684148): U6 snRNA-associated Sm-like protein LSm2 isoform 1 [K12621]
- Mphosph6 (686999): M-phase phosphoprotein 6 [K12593]
- Pabpc5 (688518): polyadenylate-binding protein 5 [K13126]
- Nudt16l2 (688828): uncharacterized protein LOC688828 [K16855; EC 3.6.1.62, 3.6.1.64]

## Related pathways
- mRNA surveillance pathway

## References
- Houseley J and Tollervey D. The many pathways of RNA degradation. Cell 136:763-76 (2009) doi:10.1016/j.cell.2009.01.019
- Buttner K et al. The exosome: a macromolecular cage for controlled RNA degradation. Mol Microbiol 61:1372-9 (2006) doi:10.1111/j.1365-2958.2006.05331.x
- Schilders G et al. Cell and molecular biology of the exosome: how to make or break an RNA. Int Rev Cytol 251:159-208 (2006) doi:10.1016/S0074-7696(06)51005-8
- Hartung S and Hopfner KP. The exosome, plugged. EMBO Rep 8:456-7 (2007) doi:10.1038/sj.embor.7400961
- Carpousis AJ. The RNA degradosome of Escherichia coli: an mRNA-degrading machine assembled on RNase E. Annu Rev Microbiol 61:71-87 (2007) doi:10.1146/annurev.micro.61.080706.093440
- Marcaida MJ et al. The RNA degradosome: life in the fast lane of adaptive molecular evolution. Trends Biochem Sci 31:359-65 (2006) doi:10.1016/j.tibs.2006.05.005
- Condon C. Maturation and degradation of RNA in bacteria. Curr Opin Microbiol 10:271-8 (2007) doi:10.1016/j.mib.2007.05.008
